A KEGG organism pathway
Organism: Apaloderma vittatum (bar-tailed trogon) (Eukaryotes > Animals > Birds > other Telluraves)
Projected from a reference pathway through KEGG orthologs, so not all of it need apply to this organism.

[Reaction sequence 1 (genes listed for only part of it)]
1. 1-Phosphatidyl-D-myo-inositol => (GlcNAc)1 (Ino-P)1. UDP-N-acetyl-D-glucosamine + 1-Phosphatidyl-D-myo-inositol <=> UDP + G00143 (R05916, EC 2.4.1.198). Catalysed by phosphatidylinositol N-acetylglucosaminyltransferase subunit A: PIGA (104277037); phosphatidylinositol N-acetylglucosaminyltransferase subunit H: PIGH (104273009); phosphatidylinositol N-acetylglucosaminyltransferase subunit Q: PIGQ (104275057); phosphatidylinositol N-acetylglucosaminyltransferase subunit P: PIGP (104267788); dolichol phosphate-mannose biosynthesis regulatory protein: DPM2 (104269271); phosphatidylinositol N-acetylglucosaminyltransferase subunit Y: PIGY (104275311).
2. (GlcNAc)1 (Ino-P)1 => (GlcN)1 (Ino-P)1. Reaction R05917. No gene is listed for this step.
3. (GlcN)1 (Ino-P)1 => (GlcN)1 (Ino(acyl)-P)1. G00144 + Palmitoyl-CoA <=> G00145 + CoA (R05918, EC 2.3.-.-). Catalysed by glucosaminylphosphatidylinositol acyltransferase: PIGW (104266996).
4. (GlcN)1 (Ino(acyl)-P)1 => (GlcN)1 (Ino(acyl)-P)1 (Man)1. Dolichyl phosphate D-mannose + G00145 <=> Dolichyl phosphate + G00146 (R05919, EC 2.4.1.-). Catalysed by GPI mannosyltransferase 1 subunit M: PIGM (104277006); GPI mannosyltransferase 1 subunit X: PIGX (104268443).
5. (GlcN)1 (Ino(acyl)-P)1 (Man)1 <=> (GlcN)1 (Ino(acyl)-P)1 (Man)2. G00146 + Dolichyl phosphate D-mannose <=> G13128 + Dolichyl phosphate (R12350, EC 2.4.1.-). Catalysed by GPI mannosyltransferase 2: PIGV (104269170).
6. (GlcN)1 (Ino(acyl)-P)1 (Man)2 <=> (GlcN)1 (Ino(acyl)-P)1 (Man)2 (EtN)1 (P)1. G13128 + Phosphatidylethanolamine <=> G00148 + 1,2-Diacyl-sn-glycerol (R12351, EC 2.7.-.-). Catalysed by GPI ethanolamine phosphate transferase 1: PIGN (104271293).
7. (GlcN)1 (Ino(acyl)-P)1 (Man)2 (EtN)1 (P)1 => (GlcN)1 (Ino(acyl)-P)1 (Man)3 (EtN)1 (P)1. Dolichyl phosphate D-mannose + G00148 <=> Dolichyl phosphate + G00149 (R05922, EC 2.4.1.-). Catalysed by GPI mannosyltransferase 3: PIGB (104273935).
8. (GlcN)1 (Ino(acyl)-P)1 (Man)3 (EtN)1 (P)1 => (GlcN)1 (Ino(acyl)-P)1 (Man)3 (EtN)2 (P)2. Phosphatidylethanolamine + G00149 <=> 1,2-Diacyl-sn-glycerol + G13044 (R08107, EC 2.7.-.-). Catalysed by GPI ethanolamine phosphate transferase 2/3 subunit F: PIGF (104271685); GPI ethanolamine phosphate transferase 3 subunit O: PIGO (104275452).
9. (GlcN)1 (Ino(acyl)-P)1 (Man)3 (EtN)2 (P)2 => (GlcN)1 (Ino(acyl)-P)1 (Man)3 (EtN)3 (P)3. Phosphatidylethanolamine + G13044 <=> 1,2-Diacyl-sn-glycerol + G13152 (R12702, EC 2.7.-.-). Catalysed by GPI ethanolamine phosphate transferase 2/3 subunit F: PIGF.

[Reaction sequence 2 (genes listed for only part of it)]
1. C22970 => C22971. C22970 + H2O <=> C22971 + Hexadecanoic acid (R13398, EC 3.-.-.-). Catalysed by GPI inositol-deacylase: PGAP1 (104267479).
2. C22971 => C22963. C22971 + H2O <=> C22963 + Ethanolamine phosphate (R13399, EC 3.1.-.-). Catalysed by ethanolamine phosphate phosphodiesterase: MPPE1 (104271574).
3. C22963 => C22964. Reaction R13394. No gene is listed for this step.
4. C22964 => C22965. C22964 + Stearoyl-CoA <=> C22965 + CoA (R13396, EC 2.3.1.-). Catalysed by post-GPI attachment to proteins factor 2: PGAP2 (104270375).

[Further reactions]
  (GlcN)1 (Ino-P)1 => 6-(alpha-D-glucosaminyl)-1D-myo-inositol. G00144 + H2O <=> 6-(alpha-D-glucosaminyl)-1D-myo-inositol + Phosphatidate (R06623, EC 3.1.4.50). Catalysed by glycosylphosphatidylinositol phospholipase D: GPLD1 (104267477).
  Dolichyl phosphate D-mannose + (GlcN)1 (Ino(acyl)-P)1 (Man)3 (EtN)1 (P)1 => (GlcN)1 (Ino(acyl)-P)1 (Man)4 (EtN)1 (P)1. Dolichyl phosphate D-mannose + G00149 <=> Dolichyl phosphate + G00140 (R07129, EC 2.4.1.-). Catalysed by GPI mannosyltransferase 4: PIGZ (104267710).
  (GlcN)1 (Ino(acyl)-P)1 (Man)4 (EtN)1 (P)1 + Phosphatidylethanolamine => (GlcN)1 (Ino(acyl)-P)1 (Man)4 (EtN)2 (P)2. Phosphatidylethanolamine + G00140 <=> 1,2-Diacyl-sn-glycerol + G00141 (R05923, EC 2.7.-.-). Catalysed by GPI ethanolamine phosphate transferase 2/3 subunit F: PIGF; GPI ethanolamine phosphate transferase 3 subunit O: PIGO.
  (GlcN)1 (Ino(acyl)-P)1 (Man)4 (EtN)2 (P)2 + Phosphatidylethanolamine => (GlcN)1 (Ino(acyl)-P)1 (Man)4 (EtN)3 (P)3. Phosphatidylethanolamine + G00141 <=> 1,2-Diacyl-sn-glycerol + G00151 (R05924, EC 2.7.-.-). Catalysed by GPI ethanolamine phosphate transferase 2/3 subunit F: PIGF.
  C22972 => Hexadecanoic acid + C22966. C22972 + H2O <=> C22966 + Hexadecanoic acid (R12687, EC 3.-.-.-). Catalysed by GPI inositol-deacylase: PGAP1.
  (GlcN)1 (Man)3 (EtN)2 (P)2 (protein)1 (Ino-P)1 => (GalNAc)1 (GlcN)1 (Man)3 (EtN)2 (P)2 (protein)1 (Ino-P)1. UDP-N-acetyl-D-galactosamine + G13046 <=> UDP + G13350 (R13390). Catalysed by post-GPI attachment to proteins factor 4: PGAP4 (104281237).

[Other genes on the map]
  PIGU (104267166): phosphatidylinositol glycan anchor biosynthesis class U protein [K05293]
  PIGS (104267722): GPI transamidase component PIG-S [K05291]
  PIGT (104268118): LOW QUALITY PROTEIN: GPI transamidase component PIG-T [K05292]
  PIGK (104281272): GPI-anchor transamidase [K05290]

[Compounds on the reference map, across all species]
Palmitoyl-CoA; Hexadecanoic acid; Ethanolamine phosphate; Phosphatidylethanolamine; Stearoyl-CoA; 1-Phosphatidyl-D-myo-inositol; Cerotoyl-CoA; C22963; C22964; C22965; C22966; C22967; C22968; C22970; C22971; C22972; (GlcN)1 (Ino(acyl)-P)1 (Man)4 (EtN)1 (P)1; (GlcN)1 (Ino(acyl)-P)1 (Man)4 (EtN)2 (P)2; (GlcN)1 (Ino(acyl)-P)1 (Man)4 (EtN)3 (P)3 (protein)1; (GlcNAc)1 (Ino-P)1; (GlcN)1 (Ino-P)1; (GlcN)1 (Ino(acyl)-P)1; (GlcN)1 (Ino(acyl)-P)1 (Man)1; (GlcN)1 (Ino(acyl)-P)1 (Man)2 (EtN)1 (P)1; (GlcN)1 (Ino(acyl)-P)1 (Man)3 (EtN)1 (P)1; (GlcN)1 (Ino(acyl)-P)1 (Man)4 (EtN)3 (P)3; UDP-N-acetyl-D-glucosamine; Dolichyl phosphate D-mannose; 6-(alpha-D-glucosaminyl)-1D-myo-inositol; (GlcN)1 (Ino(acyl)-P)1 (Man)3 (EtN)2 (P)2; (GlcN)1 (Man)3 (EtN)2 (P)2 (protein)1 (Ino-P)1; (GlcN)1 (Ino(acyl)-P)1 (Man)2; (GlcN)1 (Ino(acyl)-P)1 (Man)3 (EtN)3 (P)3 (protein)1; (GlcN)1 (Man)3 (EtN)3 (P)3 (protein)1 (Ino-P)1; (GlcN)1 (Ino(acyl)-P)1 (Man)3 (EtN)3 (P)3; (GalNAc)1 (GlcN)1 (Man)3 (EtN)2 (P)2 (protein)1 (Ino-P)1; (Gal)1 (GalNAc)1 (GlcN)1 (Man)3 (EtN)2 (P)2 (protein)1 (Ino-P)1; (Gal)1 (GalNAc)1 (GlcN)1 (Man)3 (Neu5Ac)1 (EtN)2 (P)2 (protein)1 (Ino-P)1; (GlcN)1 (Man)4 (EtN)3 (P)3 (protein)1 (Ino-P)1; (GlcN)1 (Man)4 (EtN)3 (P)3 (protein)1 (Cer)1 (Ino-P)1; (GlcN)1 (Man)4 (EtN)2 (P)2 (protein)1 (Cer)1 (Ino-P)1; (GlcN)1 (Man)4 (EtN)1 (P)1 (protein)1 (Cer)1 (Ino-P)1; (GlcN)1 (Man)5 (EtN)1 (P)1 (protein)1 (Cer)1 (Ino-P)1; (GlcN)1 (Man)4 (EtN)2 (P)2 (protein)1 (Ino-P)1; (GlcN)1 (Man)4 (EtN)1 (P)1 (protein)1 (Ino-P)1

The pathway described above: Glycosylphosphatidylinositol (GPI)-anchor biosynthesis - Apaloderma vittatum (bar-tailed trogon)
KEGG pathway avit00563
Class: Metabolism > Glycan biosynthesis and metabolism

Cell surface proteins can be attached to the cell membrane via the glycolipid structure called glycosylphosphatidylinositol (GPI) anchor. Hundreds of GPI-anchored proteins have been identified in many eukaryotes ranging from protozoa and fungi to mammals. All protein-linked GPI anchors share a common core structure, characterized by the substructure Man (a1-4) GlcN (a1-6) myo-inositol-1P-lipid. Biosynthesis of GPI anchors proceeds in three stages: (i) preassembly of a GPI precursor in the ER membrane, (ii) attachment of the GPI to the C-terminus of a newly synthesized protein in the lumen of the ER, and (iii) lipid remodeling and/or carbohydrate side-chain modifications in the ER and the Golgi. Defects of GPI anchor biosynthesis gene result in a genetic disorder, paroxysmal nocturnal hemoglobinuria.

[Related pathways]
  N-Glycan biosynthesis; Glycerophospholipid metabolism
